Pathway: Arginine biosynthesis - Brachyistius frenatus (kelp perch)
KEGG pathway bfre00220
Organism: Brachyistius frenatus (kelp perch) (Eukaryotes > Animals > Fishes > other Teleostei)
The steps and any description are KEGG's general ones. This genome's genes are matched to them by orthology.
Class: Metabolism > Amino acid metabolism

[Urea cycle (module M00029, complete in this genome)]
1. Ammonia => Carbamoyl phosphate. 2 ATP + Ammonia + CO2 + H2O <=> 2 ADP + Orthophosphate + Carbamoyl phosphate (R00149, EC 6.3.4.16). Catalysed by carbamoyl-phosphate synthase (ammonia): cps1 (138620898).
2. Carbamoyl phosphate + L-Ornithine => L-Citrulline. Carbamoyl phosphate + L-Ornithine <=> Orthophosphate + L-Citrulline (R01398, EC 2.1.3.3). Catalysed by ornithine carbamoyltransferase: otc (138629708).
3. L-Citrulline + L-Aspartate => N-(L-Arginino)succinate. ATP + L-Citrulline + L-Aspartate <=> AMP + Diphosphate + N-(L-Arginino)succinate (R01954, EC 6.3.4.5). Catalysed by argininosuccinate synthase: ass1 (138630754).
4. N-(L-Arginino)succinate => L-Arginine + Fumarate. N-(L-Arginino)succinate <=> Fumarate + L-Arginine (R01086, EC 4.3.2.1). Catalysed by argininosuccinate lyase: asl (138633189).
5. L-Arginine => L-Ornithine + Urea. L-Arginine + H2O <=> L-Ornithine + Urea (R00551, EC 3.5.3.1). Catalysed by arginase: arg1 (138614340), arg2 (138628517).

[Further reactions]
  L-Glutamate => N-Acetyl-L-glutamate. Acetyl-CoA + L-Glutamate <=> CoA + N-Acetyl-L-glutamate (R00259, EC 2.3.1.1). Catalysed by N-acetylglutamate synthase: nags (138627542).
  L-Glutamine => Carbamoyl phosphate. 2 ATP + L-Glutamine + HCO3- + H2O <=> 2 ADP + Orthophosphate + L-Glutamate + Carbamoyl phosphate (R00575, EC 6.3.5.5). Catalysed by carbamoyl-phosphate synthase / aspartate carbamoyltransferase / dihydroorotase: cad (138636671).
  N-Acetylornithine => L-Ornithine. N-Acetylornithine + H2O <=> Acetate + L-Ornithine (R00669, EC 3.5.1.14). Catalysed by aminoacylase: 138623678.
  L-Glutamate <=> Ammonia. L-Glutamate + NAD+ + H2O <=> 2-Oxoglutarate + Ammonia + NADH + H+ (R00243, EC 1.4.1.3). Catalysed by glutamate dehydrogenase (NAD(P)+): glud1b (138629383), glud1a (138636009).
  L-Glutamate <=> Ammonia. L-Glutamate + NADP+ + H2O <=> 2-Oxoglutarate + Ammonia + NADPH + H+ (R00248, EC 1.4.1.3). Catalysed by glutamate dehydrogenase (NAD(P)+): glud1b, glud1a.
  L-Arginine <=> L-Citrulline. 2 L-Arginine + 4 Oxygen + 3 NADPH + 3 H+ <=> 2 Nitric oxide + 2 L-Citrulline + 3 NADP+ + 4 H2O (R00557, EC 1.14.13.39). Catalysed by nitric-oxide synthase, brain: nos1 (138631408).
  L-Glutamine => Ammonia. L-Glutamine + H2O <=> L-Glutamate + Ammonia (R00256, EC 3.5.1.2, 6.3.5.5). Catalysed by glutaminase: gls2b (138616612), glsb (138621041), glsa (138634923), 138635456; carbamoyl-phosphate synthase / aspartate carbamoyltransferase / dihydroorotase: cad.
  2-Oxoglutarate => L-Glutamate. L-Aspartate + 2-Oxoglutarate <=> Oxaloacetate + L-Glutamate (R00355, EC 2.6.1.1). Catalysed by aspartate aminotransferase, cytoplasmic: 138615709, got1 (138617543), got1l1 (138621512); aspartate aminotransferase, mitochondrial: 138618080.

[Modules complete in this genome]
  Urea cycle (M00029)
  Arginine biosynthesis, ornithine => arginine (M00844)
